A KEGG organism pathway
Organism: Immundisolibacter cernigliae (Prokaryotes > Bacteria > other Gammaproteobacteria > Immundisolibacter)
Projected from a reference pathway through KEGG orthologs, so not all of it need apply to this organism.

## Reaction sequence 1
1. L-Valine <=> 3-Methyl-2-oxobutanoic acid. L-Valine + 2-Oxoglutarate <=> 3-Methyl-2-oxobutanoic acid + L-Glutamate (R01214, EC 2.6.1.42). Catalysed by branched-chain amino acid aminotransferase: PG2T_13355.
2. 3-Methyl-2-oxobutanoic acid => 2-Dehydropantoate. 5,10-Methylenetetrahydrofolate + 3-Methyl-2-oxobutanoic acid + H2O <=> Tetrahydrofolate + 2-Dehydropantoate (R01226, EC 2.1.2.11). Catalysed by 3-methyl-2-oxobutanoate hydroxymethyltransferase: panB (PG2T_09545).
3. 2-Dehydropantoate <=> (R)-Pantoate. (R)-Pantoate + NADP+ <=> 2-Dehydropantoate + NADPH + H+ (R02472, EC 1.1.1.169). Catalysed by 2-dehydropantoate 2-reductase: PG2T_00675, PG2T_01610, PG2T_02255, PG2T_11225, PG2T_15050.
4. New starting compound: L-Aspartate => beta-Alanine. L-Aspartate <=> beta-Alanine + CO2 (R00489, EC 4.1.1.11). Catalysed by aspartate 1-decarboxylase: PG2T_09555.
5. (R)-Pantoate + beta-Alanine => Pantothenate. ATP + (R)-Pantoate + beta-Alanine <=> AMP + Diphosphate + Pantothenate (R02473, EC 6.3.2.1). Catalysed by pantoate--beta-alanine ligase: PG2T_09550.

## Reaction sequence 2
1. Pantothenate => D-4'-Phosphopantothenate. ATP + Pantothenate <=> ADP + D-4'-Phosphopantothenate (R03018, EC 2.7.1.33). Catalysed by type III pantothenate kinase: PG2T_01440.
2. D-4'-Phosphopantothenate => (R)-4'-Phosphopantothenoyl-L-cysteine. CTP + D-4'-Phosphopantothenate + L-Cysteine <=> CMP + Diphosphate + (R)-4'-Phosphopantothenoyl-L-cysteine (R04231, EC 6.3.2.5). Catalysed by phosphopantothenoylcysteine decarboxylase / phosphopantothenate---cysteine ligase: PG2T_08065.
3. (R)-4'-Phosphopantothenoyl-L-cysteine => Pantetheine 4'-phosphate. (R)-4'-Phosphopantothenoyl-L-cysteine <=> Pantetheine 4'-phosphate + CO2 (R03269, EC 4.1.1.36). Catalysed by phosphopantothenoylcysteine decarboxylase / phosphopantothenate---cysteine ligase: PG2T_08065.
4. Pantetheine 4'-phosphate <=> Dephospho-CoA. ATP + Pantetheine 4'-phosphate <=> Diphosphate + Dephospho-CoA (R03035, EC 2.7.7.3). Catalysed by pantetheine-phosphate adenylyltransferase: PG2T_05445.
5. Dephospho-CoA => CoA. ATP + Dephospho-CoA <=> ADP + CoA (R00130, EC 2.7.1.24). Catalysed by dephospho-CoA kinase: PG2T_12795.

## Further reactions
* 3-Aminopropanal => beta-Alanine. 3-Aminopropanal + NAD+ + H2O <=> beta-Alanine + NADH + H+ (R00904, EC 1.2.1.3). Catalysed by aldehyde dehydrogenase (NAD+): PG2T_01975, PG2T_12605.
* Pantetheine 4'-phosphate <=> Dephospho-CoA. Dephospho-CoA + H2O <=> Pantetheine 4'-phosphate + AMP (R03036, EC 3.6.1.9). Catalysed by nucleoside triphosphate diphosphatase: mazG (PG2T_04010).
* CoA + Apo-[acyl-carrier protein] => Acyl-carrier protein + Adenosine 3',5'-bisphosphate. CoA + Apo-[acyl-carrier protein] <=> Adenosine 3',5'-bisphosphate + Acyl-carrier protein (R01625, EC 2.7.8.7). Catalysed by holo-[acyl-carrier protein] synthase: PG2T_10065.
* Acyl-carrier protein => Pantetheine 4'-phosphate + Apo-[acyl-carrier protein]. Acyl-carrier protein + H2O <=> Pantetheine 4'-phosphate + Apo-[acyl-carrier protein] (R01623, EC 3.1.4.14). Catalysed by acyl carrier protein phosphodiesterase: PG2T_11050.
* Pyruvate => (S)-2-Acetolactate. (S)-2-Acetolactate + CO2 <=> 2 Pyruvate (R00226, EC 2.2.1.6). Catalysed by acetolactate synthase I/II/III large subunit: PG2T_10975, PG2T_13090, PG2T_15205; acetolactate synthase I/III small subunit: PG2T_15200.
* (S)-2-Acetolactate => (R)-2,3-Dihydroxy-3-methylbutanoate. (R)-2,3-Dihydroxy-3-methylbutanoate + NADP+ <=> (S)-2-Acetolactate + NADPH + H+ (R04439, EC 1.1.1.86). Catalysed by ketol-acid reductoisomerase: PG2T_15195.
* (R)-2,3-Dihydroxy-3-methylbutanoate => 3-Methyl-2-oxobutanoic acid. (R)-2,3-Dihydroxy-3-methylbutanoate <=> 3-Methyl-2-oxobutanoic acid + H2O (R04441, EC 4.2.1.9). Catalysed by dihydroxy-acid dehydratase: PG2T_02750.
* Pantetheine => Pantetheine 4'-phosphate. ATP + Pantetheine <=> ADP + Pantetheine 4'-phosphate (R02971, EC 2.7.1.33). Catalysed by type III pantothenate kinase: PG2T_01440.
* N-((R)-Pantothenoyl)-L-cysteine => (R)-4'-Phosphopantothenoyl-L-cysteine. ATP + N-((R)-Pantothenoyl)-L-cysteine <=> ADP + (R)-4'-Phosphopantothenoyl-L-cysteine (R04391, EC 2.7.1.33). Catalysed by type III pantothenate kinase: PG2T_01440.

## Compounds on the reference map, across all species
CoA; Pyruvate; L-Aspartate; Adenosine 3',5'-bisphosphate; L-Cysteine; beta-Alanine; Uracil; 3-Methyl-2-oxobutanoic acid; L-Valine; Acyl-carrier protein; 5,6-Dihydrouracil; (R)-Pantoate; Spermine; Pantetheine; Pantothenate; Dephospho-CoA; 2-Dehydropantoate; (R)-4-Dehydropantoate; (R)-3,3-Dimethylmalate; Pantetheine 4'-phosphate; 3-Ureidopropionate; D-4'-Phosphopantothenate; Apo-[acyl-carrier protein]; N-((R)-Pantothenoyl)-L-cysteine; (R)-2,3-Dihydroxy-3-methylbutanoate; (R)-4'-Phosphopantothenoyl-L-cysteine; 3-Aminopropanal; Pantothenol; (S)-2-Acetolactate; (R)-4-Phosphopantoate

The pathway described above: Pantothenate and CoA biosynthesis - Immundisolibacter cernigliae
KEGG pathway gbi00770
Class: Metabolism > Metabolism of cofactors and vitamins

## Modules complete in this genome
* Valine/isoleucine biosynthesis, pyruvate => valine / 2-oxobutanoate => isoleucine (M00019)
* Pantothenate biosynthesis, valine/L-aspartate => pantothenate (M00119)
* Coenzyme A biosynthesis, pantothenate => CoA (M00120)

## Related pathways
* Glycolysis / Gluconeogenesis; Pyrimidine metabolism; Alanine, aspartate and glutamate metabolism; Cysteine and methionine metabolism; Arginine and proline metabolism; beta-Alanine metabolism; Propanoate metabolism
